Organism: Arabidopsis thaliana
Source: MapMan bin assignment (MapMan store resource 532)

Genes assigned to this bin (1):
- psbT (photosystem II protein T)

MapMan bin: Photosynthesis > photophosphorylation > photosystem II > PS-II complex > component PsbTc
Identifier: 1.1.1.2.9
Parent bin: Photosynthesis > photophosphorylation > photosystem II > PS-II complex
